MapMan bin: External stimuli response > light > UV-A/blue light > PLP-mediated photoperception
Species: Secale cereale
Database: MapMan bin assignment (PLAZA 5.0)
Identifier: 26.1.2.4
Parent bin: External stimuli response > light > UV-A/blue light
Child terms with annotated genes: External stimuli response > light > UV-A/blue light > PLP-mediated photoperception > photoreceptor (PLP) (2)

External stimuli response > light > UV-A/blue light > PLP-mediated photoperception > photoreceptor (PLP) (2):
GWHGASIY013738, GWHGASIY013740
